Pyrimidine salvage in Isoptericola variabilis 225

Genome GCF_000215105.1 (Actinomycetota); 9 of 11 orthologous groups present.

- Cdd, Cytidine deaminase (COG0295; EC 3.5.4.5): ISOVA_RS04865 (WP_013838144.1, 141 aa)
  (1) cytidine + H2O + H(+) = uridine + NH4(+). (2) 2'-deoxycytidine + H2O + H(+) = 2'-deoxyuridine + NH4(+)
- Upp, Uracil phosphoribosyltransferase (COG0035; EC 2.4.2.9): ISOVA_RS14005 (WP_013839859.1, 211 aa)
  UMP + diphosphate = 5-phospho-alpha-D-ribose 1-diphosphate + uracil
- PyrR, Uracil phosphoribosyltransferase (COG2065; EC 2.4.2.9): ISOVA_RS08105 (WP_041295266.1, 188 aa)
  UMP + diphosphate = 5-phospho-alpha-D-ribose 1-diphosphate + uracil
- Udk, Uridine kinase (COG0572; EC 2.7.1.48): ISOVA_RS02490 (WP_013837686.1, 218 aa), ISOVA_RS06775 (WP_013838507.1, 200 aa)
  (1) uridine + ATP = UMP + ADP + H(+). (2) cytidine + ATP = CMP + ADP + H(+)
- DeoA, Thymidine phosphorylase (COG0213; EC 2.4.2.4): ISOVA_RS04870 (WP_013838145.1, 436 aa)
  thymidine + phosphate = 2-deoxy-alpha-D-ribose 1-phosphate + thymine
- NrdB, Ribonucleotide reductase beta subunit (COG0208; EC 1.17.4.1): ISOVA_RS11480 (WP_013839392.1, 326 aa)
  a 2'-deoxyribonucleoside 5'-diphosphate + [thioredoxin]-disulfide + H2O = a ribonucleoside 5'-diphosphate + [thioredoxin]-dithiol
- NrdA, Ribonucleotide reductase alpha subunit (COG0209; EC 1.17.4.1): ISOVA_RS11485 (WP_013839393.1, 718 aa)
  a 2'-deoxyribonucleoside 5'-diphosphate + [thioredoxin]-disulfide + H2O = a ribonucleoside 5'-diphosphate + [thioredoxin]-dithiol
- Tdk, Thymidine kinase (COG1435; EC 2.7.1.21): ISOVA_RS09020 (WP_013838928.1, 213 aa), ISOVA_RS10440 (WP_013839195.1, 190 aa)
  thymidine + ATP = dTMP + ADP + H(+)
- URH1, Pyrimidine-specific ribonucleoside hydrolase (COG1957; EC 3.2.2.8): ISOVA_RS08665 (WP_221927807.1, 364 aa)
  a pyrimidine ribonucleoside + H2O = a pyrimidine nucleobase + D-ribose
Not found in this genome: SsnA (COG0402), Udp (COG2820)
